MapMan bin: Vesicle trafficking > ER export trafficking > protein cargo receptor activities > P24 GPI-anchor protein cargo receptor complex > component p24-beta
Species: Triticum turgidum
Database: MapMan bin assignment (PLAZA 5.0)
Identifier: 22.1.2.1.1
Parent bin: Vesicle trafficking > ER export trafficking > protein cargo receptor activities > P24 GPI-anchor protein cargo receptor complex

Genes assigned to this bin (5):
TRITD2Av1G292030, TRITD5Av1G168420, TRITD5Bv1G160570, TRITD5Bv1G197450, TRITD7Av1G104600
